TRRAP: predicted functional interactions
Reactome functional interaction network. Organism: Homo sapiens.

TRRAP has a predicted functional interaction (classifier score) with BAZ1B (0.93), BRD3 (0.89), BRD9 (0.91), CDC5L (0.88), CDK8 (0.89), CDK9 (0.89), CHD6 (0.91), CSNK2A1 (0.90), DIDO1 (0.91), DOT1L (0.89), DR1 (0.91), EED (0.94), EIF4G1 (0.89), ELP3 (0.89), EPC2 (0.97), H1-3 (0.88), H2AC1 (0.89), H2AZ1 (0.93), H2BC1 (0.89), HDAC6 (0.89), HNRNPAB (0.88), HNRNPD (0.88), HSF1 (0.89), ILF2 (0.90), ING1 (0.93), ING5 (0.97), KAT2B (0.95), KDM5C (0.90), KHDRBS1 (0.88), KLF12 (0.89), KMT2C (0.89), KPNA1 (0.93), MBD3 (0.91), MBTD1 (0.88), MDC1 (0.89), MED12 (0.95), MED13 (0.90), MED14 (0.91), MED15 (0.89), MED16 (0.94), MED17 (0.89), MED23 (0.89), MED26 (0.89), MSL3 (0.92), NCOR1 (0.88), NCOR2 (0.90), NPM1 (0.88), PARP1 (0.88), PHF8 (0.90), RBL1 (0.92), RPA1 (0.93), RTF1 (0.92), SETD2 (0.94), SF3B3 (0.88), SFPQ (0.91), SMARCA4 (0.93), SMARCC1 (0.93), SMARCC2 (0.89), SRCAP (0.99), TADA2A (0.99), TAF1 (0.91), TAF5 (0.98), TAF6 (0.97), TAF7 (0.89), TAL1 (0.91), TRA2B (0.89), TRIM21 (0.88), TRIM28 (0.88), UBR5 (0.93), WDR5 (0.93), XRCC6 (0.88), ZNF12 (0.89), ZZZ3 (0.91).